# Planctobacterium marinum Dej080120_11

Carbohydrate-active enzymes of this genome, by CAZy family (locus or protein name [GenBank protein]).
Taxonomy ID: 1631968
Lineage: cellular organisms; Bacteria; Pseudomonadati; Pseudomonadota; Gammaproteobacteria; Alteromonadales; Alteromonadaceae; Planctobacterium
Glycoside Hydrolases (GH) in 49 proteins; GlycosylTransferases (GT) in 26 proteins; Polysaccharide Lyases (PL) in 5 proteins; Carbohydrate Esterases (CE) in 3 proteins; Carbohydrate-Binding Modules (CBM) in 15 proteins

GH1
  MACH26_29500 [BDX07429.1]
  MACH26_02980 (BgL) [BDX04777.1]
GH3
  MACH26_22170 (NagZ) [BDX06696.1]
  MACH26_26530 (Celd_2) [BDX07132.1]
  MACH26_26630 (fragment) [BDX07142.1]
  MACH26_26620 [BDX07141.1]
  MACH26_02970 (Celd_1) [BDX04776.1]
GH13
  MACH26_08740 [BDX05353.1]
  MACH26_33950 (AglA) [BDX07874.1]
  MACH26_29430 [BDX07422.1]
  MACH26_05990 [BDX05078.1]
  MACH26_03010 [BDX04780.1]
  MACH26_24070 [BDX06886.1]
  MACH26_04840 [BDX04963.1]
  MACH26_06590 [BDX05138.1]
GH16
  MACH26_26540 [BDX07133.1]
  MACH26_26700 [BDX07149.1]
GH17
  MACH26_26670 [BDX07146.1]
  MACH26_26680 [BDX07147.1]
GH18+CBM5
  MACH26_26950 [BDX07174.1]
GH18+CBM5+CBM5
  MACH26_26960 [BDX07175.1]
GH20
  MACH26_31550 (HexB) [BDX07634.1]
GH23
  MACH26_33490 (MltF) [BDX07828.1]
  MACH26_41420 [BDX08621.1]
  MACH26_18930 [BDX06372.1]
  MACH26_01990 [BDX04678.1]
GH23+CBM50+CBM50+CBM50
  MACH26_15370 (MltD) [BDX06016.1]
GH25
  MACH26_10310 [BDX05510.1]
GH31
  MACH26_23670 [BDX06846.1]
  MACH26_38770 [BDX08356.1]
GH37
  MACH26_37980 (TreA) [BDX08277.1]
GH73
  MACH26_33290 (FlgJ) [BDX07808.1]
GH77
  MACH26_14870 (MalQ) [BDX05966.1]
GH81
  MACH26_27140 [BDX07193.1]
GH94
  MACH26_02950 [BDX04774.1]
GH97
  MACH26_22290 (SusB) [BDX06708.1]
GH103
  MACH26_15890 (MltB) [BDX06068.1]
  MACH26_27940 (Mltβ-2) [BDX07273.1]
  MACH26_28850 [BDX07364.1]
GH149
  MACH26_26690 [BDX07148.1]
GHnc
  MACH26_25930 (Bax_2) [BDX07072.1]
  MACH26_30540 [BDX07533.1]
  MACH26_20530 (Bax_1) [BDX06532.1]
  MACH26_27950 (RlpA) [BDX07274.1]
  MACH26_21630 [BDX06642.1]
GT1
  MACH26_40750 [BDX08554.1]
  MACH26_31730 (fragment) [BDX07652.1]
  MACH26_31740 (fragment) [BDX07653.1]
GT2
  MACH26_31710 (fragment) [BDX07650.1]
  MACH26_09160 [BDX05395.1]
  MACH26_37820 [BDX08261.1]
  MACH26_31810 [BDX07660.1]
  MACH26_37770 [BDX08256.1]
GT4
  MACH26_32010 [BDX07680.1]
  MACH26_31940 [BDX07673.1]
  MACH26_32020 (MtfC) (fragment) [BDX07681.1]
  MACH26_31750 [BDX07654.1]
GT5
  MACH26_36220 (GlgA) [BDX08101.1]
GT9
  MACH26_00610 (WaaC) [BDX04540.1]
GT19
  MACH26_31020 (LpxB) [BDX07581.1]
GT26
  MACH26_37690 [BDX08248.1]
GT28
  MACH26_11130 (MurG) [BDX05592.1]
GT30
  MACH26_00640 [BDX04543.1]
GT35
  MACH26_23380 [BDX06817.1]
GT51
  MACH26_37430 [BDX08222.1]
  MACH26_08430 (MrcB) [BDX05322.1]
GT81
  MACH26_24060 [BDX06885.1]
GT119
  MACH26_11120 (FtsW) [BDX05591.1]
  MACH26_27930 [BDX07272.1]
GTnc
  MACH26_33120 [BDX07791.1]
  MACH26_34920 [BDX07971.1]
PL6
  MACH26_09760 [BDX05455.1]
  MACH26_09670 [BDX05446.1]
PL7
  MACH26_09780 [BDX05457.1]
  MACH26_09750 [BDX05454.1]
PL17
  MACH26_09680 [BDX05447.1]
CE4
  MACH26_19550 [BDX06434.1]
CE9
  MACH26_31520 (NagA) [BDX07631.1]
CE11
  MACH26_11190 (LpxC) (fragment) [BDX05598.1]
CBM2
  MACH26_21110 [BDX06590.1]
CBM2+CBM2
  MACH26_21120 [BDX06591.1]
CBM41+CBM48+GH13
  MACH26_23730 [BDX06852.1]
CBM48+GH13
  MACH26_14880 (GlgB) [BDX05967.1]
  MACH26_23660 [BDX06845.1]
  MACH26_14890 (Glgx-2) [BDX05968.1]
CBM50
  MACH26_10690 (NlpD) [BDX05548.1]
  MACH26_33630 [BDX07842.1]
  MACH26_00200 [BDX04499.1]
  MACH26_01790 (AmiB) [BDX04658.1]
CBMnc
  MACH26_02930 [BDX04772.1]